Valine, leucine and isoleucine biosynthesis - Aurantimicrobium minutum
KEGG pathway amin00290
Organism: Aurantimicrobium minutum (Prokaryotes > Bacteria > Actinomycetota > Aurantimicrobium)
Projected from a reference pathway through KEGG orthologs, so not all of it need apply to this organism.
Only part of this genome's gene assignments is listed here.
Class: Metabolism > Amino acid metabolism

[Valine/isoleucine biosynthesis, pyruvate => valine / 2-oxobutanoate => isoleucine (module M00019, complete in this genome)]
(1) Pyruvate => (S)-2-Acetolactate. (S)-2-Acetolactate + CO2 <=> 2 Pyruvate (R00226, EC 2.2.1.6). Catalysed by acetolactate synthase I/II/III large subunit: AUMI_13010; acetolactate synthase I/III small subunit: AUMI_13020.
(2) (S)-2-Acetolactate <=> 3-Hydroxy-3-methyl-2-oxobutanoic acid (R05071, EC 1.1.1.86). Catalysed by ketol-acid reductoisomerase: AUMI_13030.
(3) 3-Hydroxy-3-methyl-2-oxobutanoic acid <=> (R)-2,3-Dihydroxy-3-methylbutanoate. (R)-2,3-Dihydroxy-3-methylbutanoate + NADP+ <=> 3-Hydroxy-3-methyl-2-oxobutanoic acid + NADPH + H+ (R04440, EC 1.1.1.86). Catalysed by ketol-acid reductoisomerase: AUMI_13030.
  Alternative to steps 2-3: (S)-2-Acetolactate => (R)-2,3-Dihydroxy-3-methylbutanoate. (R)-2,3-Dihydroxy-3-methylbutanoate + NADP+ <=> (S)-2-Acetolactate + NADPH + H+ (R04439, EC 1.1.1.86). Catalysed by ketol-acid reductoisomerase: AUMI_13030.
(4) (R)-2,3-Dihydroxy-3-methylbutanoate => 3-Methyl-2-oxobutanoic acid. (R)-2,3-Dihydroxy-3-methylbutanoate <=> 3-Methyl-2-oxobutanoic acid + H2O (R04441, EC 4.2.1.9). Catalysed by dihydroxy-acid dehydratase: AUMI_13000.
(5) 3-Methyl-2-oxobutanoic acid => L-Valine. L-Valine + 2-Oxoglutarate <=> 3-Methyl-2-oxobutanoic acid + L-Glutamate (R01214, EC 2.6.1.42). Catalysed by branched-chain amino acid aminotransferase: AUMI_13080.
(6) New starting compound: 2-Oxobutanoate => (S)-2-Aceto-2-hydroxybutanoate. Pyruvate + 2-Oxobutanoate <=> (S)-2-Aceto-2-hydroxybutanoate + CO2 (R08648, EC 2.2.1.6). Catalysed by acetolactate synthase I/II/III large subunit: AUMI_13010; acetolactate synthase I/III small subunit: AUMI_13020.
(7) (S)-2-Aceto-2-hydroxybutanoate <=> (R)-3-Hydroxy-3-methyl-2-oxopentanoate (R05069, EC 1.1.1.86). Catalysed by ketol-acid reductoisomerase: AUMI_13030.
(8) (R)-3-Hydroxy-3-methyl-2-oxopentanoate <=> (R)-2,3-Dihydroxy-3-methylpentanoate. (R)-2,3-Dihydroxy-3-methylpentanoate + NADP+ <=> (R)-3-Hydroxy-3-methyl-2-oxopentanoate + NADPH + H+ (R05068, EC 1.1.1.86). Catalysed by ketol-acid reductoisomerase: AUMI_13030.
(9) (R)-2,3-Dihydroxy-3-methylpentanoate => (S)-3-Methyl-2-oxopentanoic acid. (R)-2,3-Dihydroxy-3-methylpentanoate <=> (S)-3-Methyl-2-oxopentanoic acid + H2O (R05070, EC 4.2.1.9). Catalysed by dihydroxy-acid dehydratase: AUMI_13000.
(10) (S)-3-Methyl-2-oxopentanoic acid => L-Isoleucine. L-Isoleucine + 2-Oxoglutarate <=> (S)-3-Methyl-2-oxopentanoic acid + L-Glutamate (R02199, EC 2.6.1.42). Catalysed by branched-chain amino acid aminotransferase: AUMI_13080.

[Leucine biosynthesis, 2-oxoisovalerate => 2-oxoisocaproate (module M00432, complete in this genome)]
(1) 3-Methyl-2-oxobutanoic acid + Acetyl-CoA => alpha-Isopropylmalate. alpha-Isopropylmalate + CoA <=> Acetyl-CoA + 3-Methyl-2-oxobutanoic acid + H2O (R01213, EC 2.3.3.13). Catalysed by 2-isopropylmalate synthase: AUMI_16140.
(2) alpha-Isopropylmalate <=> (2R,3S)-3-Isopropylmalate. alpha-Isopropylmalate <=> 2-Isopropylmaleate + H2O (R03968, EC 4.2.1.33). Catalysed by 3-isopropylmalate/(R)-2-methylmalate dehydratase large subunit: AUMI_13140; 3-isopropylmalate/(R)-2-methylmalate dehydratase small subunit: AUMI_13150. Then: (2R,3S)-3-Isopropylmalate <=> 2-Isopropylmaleate + H2O (R04001, EC 4.2.1.33). Catalysed by 3-isopropylmalate/(R)-2-methylmalate dehydratase large subunit: AUMI_13140; 3-isopropylmalate/(R)-2-methylmalate dehydratase small subunit: AUMI_13150.
(3) (2R,3S)-3-Isopropylmalate => 4-Methyl-2-oxopentanoate. (2R,3S)-3-Isopropylmalate + NAD+ <=> (2S)-2-Isopropyl-3-oxosuccinate + NADH + H+ (R04426, EC 1.1.1.85). Catalysed by 3-isopropylmalate dehydrogenase: AUMI_13070. Then: 4-Methyl-2-oxopentanoate + CO2 <=> (2S)-2-Isopropyl-3-oxosuccinate (R01652). Non-enzymatic.

[Isoleucine biosynthesis, pyruvate => 2-oxobutanoate (module M00535, partly present)]
(1) Pyruvate => (R)-2-Methylmalate. Reaction R07399.
(2) (R)-2-Methylmalate => 2-Methylmaleate. (R)-2-Methylmalate <=> 2-Methylmaleate + H2O (R03896, EC 4.2.1.35). Catalysed by 3-isopropylmalate/(R)-2-methylmalate dehydratase large subunit: AUMI_13140; 3-isopropylmalate/(R)-2-methylmalate dehydratase small subunit: AUMI_13150.
(3) 2-Methylmaleate => D-erythro-3-Methylmalate. 2-Methylmaleate + H2O <=> D-erythro-3-Methylmalate (R03898, EC 4.2.1.35). Catalysed by 3-isopropylmalate/(R)-2-methylmalate dehydratase large subunit: AUMI_13140; 3-isopropylmalate/(R)-2-methylmalate dehydratase small subunit: AUMI_13150.
(4) D-erythro-3-Methylmalate => 2-Oxobutanoate. 2-Oxobutanoate + CO2 + NADH + H+ <=> D-erythro-3-Methylmalate + NAD+ (R00994, EC 1.1.1.85). Catalysed by 3-isopropylmalate dehydrogenase: AUMI_13070.

[Further reactions]
  L-Threonine => 2-Oxobutanoate. L-Threonine <=> 2-Oxobutanoate + Ammonia (R00996, EC 4.3.1.19). Catalysed by threonine dehydratase: AUMI_19700.
  L-Leucine <=> 4-Methyl-2-oxopentanoate. L-Leucine + 2-Oxoglutarate <=> 4-Methyl-2-oxopentanoate + L-Glutamate (R01090, EC 2.6.1.42). Catalysed by branched-chain amino acid aminotransferase: AUMI_13080.

[Modules complete in this genome]
  Valine/isoleucine biosynthesis, pyruvate => valine / 2-oxobutanoate => isoleucine (M00019)
  Isoleucine biosynthesis, threonine => 2-oxobutanoate => isoleucine (M00570)
  Leucine biosynthesis, 2-oxoisovalerate => 2-oxoisocaproate (M00432)
